Organism: Frondihabitans PAMC 28766 SR6, genome GCF_001577365.1 (Actinomycetota); 1 of 12 orthologous groups of one pathway present.

- CpaF, Flp/Tad pilus assembly ATPase CpaF/TadA (COG4962): AX769_RS18520 (WP_066282168.1, 312 aa)
Not found in this genome: CpaA (COG4960), CpaB (COG3745), CpaC (COG4964), CpaE (COG4963), Flp (COG3847), RcpB (COG6008), TadB (COG4965), TadC (COG2064), TadD (COG5010), TadE (COG4961), TadF (COG6007)

Pathway or system: Flp/Tad pili.
